# Viral life cycle - HIV-1 - Lepeophtheirus salmonis (salmon louse)
KEGG pathway lsm03250
Organism: Lepeophtheirus salmonis (salmon louse) (Eukaryotes > Animals > other Arthropods > Crustaceans)
Genes are placed on KEGG's reference pathway by orthology. The organism may not use every step.
Class: Genetic Information Processing > Information processing in viruses

## Interactions and regulation (reference wiring, genes placed by orthology)
121114737 [HGS] binds TSG101/121114070 [TSG101].
121117676 [PPIA] binds Tnpo-SR.
Tnpo-SR binds Cpsf6.
Cpsf6 binds Tnpo-SR.
Tnpo-SR binds 121117676 [PPIA].
Ran binds emb.
121115591 [CDK9]/121115599 [CDK9] phosphorylates Nelf-A group (Nelf-A, NELF-B, 121126688 [TH1L], 121131418 [TH1L], 121121817 [RDBP], 121125996 [RDBP]) and spt4/Spt5.

## Genes
BicD (121132023): protein bicaudal D [K18739]
fal (121127781): deoxynucleoside triphosphate triphosphohydrolase SAMHD1 isoform X1 [K22544; EC 3.1.5.-]
121124875: peptidyl-prolyl cis-trans isomerase NIMA-interacting 1-like [K09578; EC 5.2.1.8]
Snr1 (121125508): SWI/SNF-related matrix-associated actin-dependent regulator of chromatin subfamily B member 1-A [K11648]
121117676: peptidyl-prolyl cis-trans isomerase [K03767; EC 5.2.1.8]
Cpsf6 (121115962): cleavage and polyadenylation specificity factor subunit 6 [K14398]
Tnpo-SR (121117821): transportin-3 [K15436]
nej (121120441): histone lysine acetyltransferase CREBBP isoform X1 [K04498; EC 2.3.1.48]
Gcn5 (121126221): histone acetyltransferase KAT2B isoform X1 [K06062; EC 2.3.1.48]
121115591: cyclin-dependent kinase 9 [K02211; EC 2.7.11.22, 2.7.11.23]
121115599: cyclin-dependent kinase 9 [K02211; EC 2.7.11.22, 2.7.11.23]
121119018: uncharacterized protein [K15188]
Su(Tpl) (121121820): RNA polymerase II elongation factor ELL [K15183]
121121606: uncharacterized protein [K15187]
Nelf-A (121127240): negative elongation factor A isoform X1 [K15179]
NELF-B (121114939): negative elongation factor B [K15180]
121126688: negative elongation factor D [K15181]
121131418: LOW QUALITY PROTEIN: negative elongation factor D-like [K15181]
121121817: negative elongation factor E [K15182]
121125996: negative elongation factor E-like [K15182]
spt4 (121127577): transcription elongation factor SPT4-A [K15171]
Spt5 (121116422): transcription elongation factor SPT5 [K15172]
emb (121121270): LOW QUALITY PROTEIN: exportin-1 [K14290]
Ran (121116346): GTP-binding nuclear protein Ran [K07936]
121116754: furin-like protease kpc-1 isoform X1 [K01349; EC 3.4.21.75]
121119337: furin-like protease kpc-1 isoform X1 [K01349; EC 3.4.21.75]
121126132: furin-like protease 2 [K01349; EC 3.4.21.75]
121129007: furin-like protease kpc-1 [K01349; EC 3.4.21.75]
121114737: LOW QUALITY PROTEIN: hepatocyte growth factor-regulated tyrosine kinase substrate [K12182]
121114070: tumor susceptibility gene 101 protein [K12183]
TSG101 (121122834): tumor susceptibility gene 101 protein [K12183]
121131831: charged multivesicular body protein 6 [K12195]
shrb (121116206): charged multivesicular body protein 4b [K12194]
ALiX (121129640): programmed cell death 6-interacting protein [K12200]
Vps4 (121114553): vacuolar protein sorting-associated protein 4B [K12196]
